Glycine, serine and threonine metabolism - Natronosalvus halobius
KEGG pathway halv00260
Organism: Natronosalvus halobius (Prokaryotes > Archaea > Methanobacteriota > Natronosalvus)
Derived from the reference map by orthology, which does not show that the pathway is active here.
Class: Metabolism > Amino acid metabolism

Threonine biosynthesis, aspartate => homoserine => threonine (module M00018, complete in this genome):
Step 1: L-Aspartate => 4-Phospho-L-aspartate. ATP + L-Aspartate <=> ADP + 4-Phospho-L-aspartate (R00480, EC 2.7.2.4). Catalysed by aspartate kinase: NGM15_10700.
Step 2: 4-Phospho-L-aspartate => L-Aspartate 4-semialdehyde. L-Aspartate 4-semialdehyde + Orthophosphate + NADP+ <=> 4-Phospho-L-aspartate + NADPH + H+ (R02291, EC 1.2.1.11). Catalysed by aspartate-semialdehyde dehydrogenase: asd (NGM15_04945).
Step 3: L-Aspartate 4-semialdehyde <=> L-Homoserine. L-Homoserine + NAD+ <=> L-Aspartate 4-semialdehyde + NADH + H+ (R01773, EC 1.1.1.3). Catalysed by homoserine dehydrogenase: NGM15_01480. Alternatively: L-Homoserine + NADP+ <=> L-Aspartate 4-semialdehyde + NADPH + H+ (R01775, EC 1.1.1.3). Catalysed by homoserine dehydrogenase: NGM15_01480.
Step 4: L-Homoserine => O-Phospho-L-homoserine. ATP + L-Homoserine <=> ADP + O-Phospho-L-homoserine (R01771, EC 2.7.1.39). Catalysed by homoserine kinase: NGM15_11255.
Step 5: O-Phospho-L-homoserine => L-Threonine. O-Phospho-L-homoserine + H2O <=> L-Threonine + Orthophosphate (R01466, EC 4.2.3.1). Catalysed by threonine synthase: NGM15_09155, thrC (NGM15_11405), NGM15_11775, thrC (NGM15_16050).

Glycine cleavage system (module M00621, complete in this genome):
Step 1: Glycine + Lipoylprotein <=> [Protein]-S8-aminomethyldihydrolipoyllysine + CO2 (R03425, EC 1.4.4.2). Catalysed by glycine cleavage system P protein (glycine dehydrogenase) subunit 1: gcvPA (NGM15_03105), gcvPA (NGM15_17240); glycine cleavage system P protein (glycine dehydrogenase) subunit 2: gcvPB (NGM15_03110), gcvPB (NGM15_17245).
Step 2: [Protein]-S8-aminomethyldihydrolipoyllysine + Tetrahydrofolate <=> Dihydrolipoylprotein + 5,10-Methylenetetrahydrofolate + Ammonia (R04125, EC 2.1.2.10). Catalysed by glycine cleavage system T protein (aminomethyltransferase): gcvT (NGM15_03070), NGM15_11735.
Step 3: Dihydrolipoylprotein => Lipoylprotein. Dihydrolipoylprotein + NAD+ <=> Lipoylprotein + NADH + H+ (R03815, EC 1.8.1.4). Catalysed by dihydrolipoyl dehydrogenase: lpdA (NGM15_12610), lpdA (NGM15_17115).
Step 4: From the substrate of step 2: Glycine + Tetrahydrofolate => Ammonia + 5,10-Methylenetetrahydrofolate. Glycine + Tetrahydrofolate + NAD+ <=> 5,10-Methylenetetrahydrofolate + Ammonia + CO2 + NADH + H+ (R01221, EC 1.4.1.27). Catalysed by glycine cleavage system P protein (glycine dehydrogenase) subunit 1: gcvPA; glycine cleavage system P protein (glycine dehydrogenase) subunit 2: gcvPB; dihydrolipoyl dehydrogenase: lpdA; glycine cleavage system T protein (aminomethyltransferase): gcvT, NGM15_11735; glycine cleavage system H protein: gcvH (NGM15_03065).

Serine biosynthesis, glycerate-3P => serine (module M00020, partly present):
Step 1: 3-Phospho-D-glycerate <=> 3-Phosphonooxypyruvate. 3-Phospho-D-glycerate + NAD+ <=> 3-Phosphonooxypyruvate + NADH + H+ (R01513, EC 1.1.1.95). Catalysed by D-3-phosphoglycerate dehydrogenase / 2-oxoglutarate reductase: serA (NGM15_13570).
Step 2: 3-Phosphonooxypyruvate <=> O-Phospho-L-serine. Reaction R04173. No gene is listed for this step.
Step 3: O-Phospho-L-serine => L-Serine. O-Phospho-L-serine + H2O <=> L-Serine + Orthophosphate (R00582, EC 3.1.3.3). Catalysed by phosphoserine phosphatase: serB (NGM15_11965).

Further reactions:
L-Aspartate 4-semialdehyde => L-2,4-Diaminobutanoate. L-Glutamate + L-Aspartate 4-semialdehyde <=> 2-Oxoglutarate + L-2,4-Diaminobutanoate (R06977, EC 2.6.1.76). Catalysed by diaminobutyrate-2-oxoglutarate transaminase: NGM15_13045.
Glycine <=> L-Serine. 5,10-Methylenetetrahydrofolate + Glycine + H2O <=> Tetrahydrofolate + L-Serine (R00945, EC 2.1.2.1). Catalysed by glycine hydroxymethyltransferase: NGM15_04755.
L-Serine => Pyruvate. L-Serine <=> Pyruvate + Ammonia (R00220, EC 4.3.1.19). Catalysed by threonine dehydratase: ilvA (NGM15_12615), ilvA (NGM15_13075), ilvA (NGM15_14525).
Ectoine => N(alpha)-Acetyl-L-2,4-diaminobutyrate. Ectoine + H2O <=> N(alpha)-Acetyl-L-2,4-diaminobutyrate (R09800, EC 3.5.4.44). Catalysed by ectoine hydrolase: NGM15_13095.
L-Cystathionine <=> L-Cysteine. L-Cystathionine + H2O <=> L-Cysteine + Ammonia + 2-Oxobutanoate (R01001, EC 4.4.1.1). Catalysed by cystathionine gamma-lyase: NGM15_06050, NGM15_04900.
5-Hydroxyectoine <=> (2S,3S)-2-Acetamido-3-hydroxy-4-aminobutyrate. 5-Hydroxyectoine + H2O <=> (2S,3S)-2-Acetamido-3-hydroxy-4-aminobutyrate (R13638, EC 3.5.4.44). Catalysed by ectoine hydrolase: NGM15_13095.
L-Threonine <=> Glycine. L-Threonine <=> Glycine + Acetaldehyde (R00751, EC 4.1.2.48). Catalysed by threonine aldolase: ltaE (NGM15_11935).
Glycine <=> Glyoxylate. Glycine + 2-Oxoglutarate <=> Glyoxylate + L-Glutamate (R00372, EC 2.6.1.44). Catalysed by alanine-glyoxylate transaminase / serine-glyoxylate transaminase / serine-pyruvate transaminase: NGM15_05775.
Glycine <=> L-Allothreonine. L-Allothreonine <=> Glycine + Acetaldehyde (R06171, EC 4.1.2.48). Catalysed by threonine aldolase: ltaE.
L-Threonine => 2-Oxobutanoate. L-Threonine <=> 2-Oxobutanoate + Ammonia (R00996, EC 4.3.1.19). Catalysed by threonine dehydratase: ilvA.
L-Serine <=> Hydroxypyruvate. L-Serine + Pyruvate <=> Hydroxypyruvate + L-Alanine (R00585, EC 2.6.1.51). Catalysed by alanine-glyoxylate transaminase / serine-glyoxylate transaminase / serine-pyruvate transaminase: NGM15_05775.
L-Serine <=> Glycine. L-Serine + Glyoxylate <=> Hydroxypyruvate + Glycine (R00588, EC 2.6.1.45). Catalysed by alanine-glyoxylate transaminase / serine-glyoxylate transaminase / serine-pyruvate transaminase: NGM15_05775.
L-Serine => L-Tryptophan. L-Serine + Indoleglycerol phosphate <=> L-Tryptophan + D-Glyceraldehyde 3-phosphate + H2O (R02722, EC 4.2.1.20). Catalysed by tryptophan synthase alpha chain: trpA (NGM15_09290); tryptophan synthase beta chain: trpB (NGM15_09295), trpB (NGM15_17200).
D-Glycerate => 2-Phospho-D-glycerate. D-Glycerate + ATP <=> 2-Phospho-D-glycerate + ADP (R08572, EC 2.7.1.165). Catalysed by glycerate 2-kinase: NGM15_06270.
2-Phospho-D-glycerate <=> 3-Phospho-D-glycerate (R01518, EC 5.4.2.11, 5.4.2.12). Catalysed by 2,3-bisphosphoglycerate-dependent phosphoglycerate mutase: NGM15_10690; 2,3-bisphosphoglycerate-independent phosphoglycerate mutase: gpmI (NGM15_12225).

Modules complete in this genome:
Threonine biosynthesis, aspartate => homoserine => threonine (M00018)
Glycine cleavage system (M00621)
